Gluconeogenesis in Sulfolobus acidocaldarius DSM 639

Genome GCF_000012285.1 (Crenarchaeota); 3 of 6 orthologous groups present.

- PpsA, Phosphoenolpyruvate synthase/pyruvate phosphate dikinase (COG0574; EC 2.7.9.1;EC 2.7.9.2): SACI_RS06780 (WP_011278249.1, 792 aa)
  pyruvate + phosphate + ATP = phosphoenolpyruvate + AMP + diphosphate + H(+); pyruvate + ATP + H2O = phosphoenolpyruvate + AMP + phosphate + 2 H(+)
- PckG, Phosphoenolpyruvate carboxykinase, GTP-dependent (COG1274; EC 4.1.1.32): SACI_RS05240 (WP_011277954.1, 604 aa)
  oxaloacetate + GTP = phosphoenolpyruvate + GDP + CO2
- SuhB, Archaeal fructose-1,6-bisphosphatase (COG0483; EC 3.1.3.11): SACI_RS04440 (WP_011277794.1, 267 aa)
  beta-D-fructose 1,6-bisphosphate + H2O = beta-D-fructose 6-phosphate + phosphate
Not found in this genome: PckA (COG1866), Fbp (COG0158), FbpC (COG3855)
